AGORA2 Lactobacillus agilis UMNLA4: Glycine, serine, alanine, and threonine metabolism
Organism: Lactobacillus agilis UMNLA4
9 reactions and 9 genes.
Reactions are grouped by the subsystem they have in other AGORA2 strains.

1. aspartate kinase, irreversible
   L-aspartate + ATP → 4-Phospho-L-aspartate + ADP  (cytoplasm)
   Genes: AYP72_RS05815 or AYP72_RS05805

2. aspartate-semialdehyde dehydrogenase, EC 1.2.1.11
   L-Aspartate 4-semialdehyde + NADP+ + phosphate ⇌ 4-Phospho-L-aspartate + H+ + NADPH  (cytoplasm)
   Genes: AYP72_RS01175

3. Glycine Hydroxymethyltransferase, Reversible, EC 2.1.2.1
   L-serine + 5,6,7,8-Tetrahydrofolate ⇌ Glycine + H2O + 5,10-Methylenetetrahydrofolate  (cytoplasm)
   Genes: AYP72_RS01930

4. homoserine dehydrogenase (NADH), EC 1.1.1.3
   L-homoserine + NAD+ ⇌ L-Aspartate 4-semialdehyde + H+ + NADH  (cytoplasm)
   Genes: AYP72_RS08735

5. homoserine dehydrogenase (NADPH), EC 1.1.1.3
   L-homoserine + NADP+ ⇌ L-Aspartate 4-semialdehyde + H+ + NADPH  (cytoplasm)
   Genes: AYP72_RS08735

6. homoserine kinase, EC 2.7.1.39
   ATP + L-homoserine → ADP + H+ + O-phosphonato-L-homoserine(2-)  (cytoplasm)
   Genes: AYP72_RS08730

7. Threonine Synthase, EC 4.2.3.1
   H2O + O-phosphonato-L-homoserine(2-) → phosphate + L-threonine  (cytoplasm)
   Genes: AYP72_RS08740

8. 3-Phospho-D-glycerateNAD+ 2-oxidoreductase, EC 1.1.1.95
   3-Phospho-D-glycerate + NAD+ ⇌ 3-phosphonatooxypyruvate(3-) + H+ + NADH  (cytoplasm)
   Genes: AYP72_RS01530

9. Phosphoserine Transaminase, EC 2.6.1.52
   3-phosphonatooxypyruvate(3-) + L-glutamate → 2-Oxoglutarate + O-Phospho-L-serine  (cytoplasm)
   Genes: AYP72_RS01535

Genes: AYP72_RS01175, AYP72_RS05815, AYP72_RS05805, AYP72_RS01930, AYP72_RS08735, AYP72_RS08730, AYP72_RS01530, AYP72_RS01535, AYP72_RS08740